One subsystem of Gut microbiome atlas model msp_0149, a genome-scale metabolic model of unclassified Bacteroides (metagenomic species pangenome msp_0149): 46 reactions.
The model file names no subsystems; reactions are grouped by the subsystem or pathway that their identifiers have in BiGG, VMH, KEGG or MetaCyc, so a group may be only a fragment of its pathway.

1. rxn00107, EC 2.7.4.6
   ATP + 2'-Deoxy-5-hydroxymethylcytidine-5'-diphosphate ⇌ ADP + 2'-Deoxy-5-hydroxymethylcytidine-5'-triphosphate  (cytosol)

2. ATP:nucleoside-diphosphate phosphatransferase, EC 2.7.4.6
   ATP + UDP ⇌ ADP + UTP  (cytosol)

3. UTP:cytidine 5'-phosphotransferase, EC 2.7.1.48
   UTP + Cytidine → UDP + CMP  (cytosol)

4. UTP:ammonia ligase(ADP-forming), EC 6.3.4.2
   ATP + NH3 + UTP ⇌ ADP + Phosphate + CTP + 2 H+  (cytosol)

5. ATP:nucleoside-diphosphate phosphatransferase, EC 2.7.4.6
   ATP + CDP ⇌ ADP + CTP  (cytosol)

6. UTP:ammonia ligase(ADP-forming), EC 6.3.4.2
   H2O + ATP + L-Glutamine + UTP → ADP + Phosphate + L-Glutamate + CTP + 2 H+  (cytosol)

7. UTP:uridine 5'-phosphotransferase, EC 2.7.1.48
   UTP + Uridine → UDP + UMP  (cytosol)

8. ATP:nucleoside-phosphate phosphotransferase, EC 2.7.4.4, 2.7.4.14, 2.7.4.22, 2.7.4.-
   ATP + UMP ⇌ ADP + UDP  (cytosol)

9. Uridine 5'-monophosphate phosphohydrolase, EC 3.1.3.5, 3.1.3.5
   H2O + UMP → Phosphate + H+ + Uridine  (cytosol)

10. ATP:uridine 5'-phosphotransferase, EC 2.7.1.48
   ATP + Uridine → ADP + UMP  (cytosol)

11. Orotidine-5'-phosphate carboxy-lyase, EC 4.1.1.23
   H+ + Orotidylic acid ⇌ CO2 + UMP  (cytosol)

12. GTP:uridine 5'-phosphotransferase, EC 2.7.1.48
   GTP + Uridine → GDP + UMP  (cytosol)

13. ITP:uridine 5'-phosphotransferase, EC 2.7.1.48
   ITP + Uridine → IDP + UMP  (cytosol)

14. Uridine:orthophosphate ribosyltransferase, EC 2.4.2.2, 2.4.2.3
   Phosphate + H+ + Uridine ⇌ Uracil + Ribose 1-phosphate  (cytosol)

15. UMP:pyrophosphate phosphoribosyltransferase, EC 2.4.2.9
   Uracil + PRPP → PPi + UMP  (cytosol)

16. deoxyuridine:orthophosphate 2-deoxy-D-ribosyltransferase, EC 2.4.2.1, 2.4.2.4, 2.4.2.23, 2.4.2.2
   Phosphate + H+ + Deoxyuridine ⇌ Uracil + deoxyribose-1-phosphate  (cytosol)

17. dGTP:uridine 5'-phosphotransferase, EC 2.7.1.48
   dGTP + Uridine → UMP + dGDP  (cytosol)

18. dUTP:uridine 5'-phosphotransferase, EC 2.7.1.48
   Uridine + dUTP → UMP + dUDP  (cytosol)

19. ATP:nucleoside-diphosphate phosphatransferase, EC 2.7.4.6
   ATP + dUDP ⇌ ADP + dUTP  (cytosol)

20. dUTP nucleotidohydrolase, EC 3.6.1.19, 3.6.1.23
   H2O + dUTP → PPi + dUMP  (cytosol)

21. 5'-nucleotidase (dUMP), EC 3.1.3.5, 3.1.3.5
   H2O + dUMP → Phosphate + H+ + Deoxyuridine  (cytosol)

22. ATP:deoxyuridine 5'-phosphotransferase, EC 2.7.1.21
   ATP + Deoxyuridine → ADP + dUMP  (cytosol)

23. dUTP:cytidine 5'-phosphotransferase, EC 2.7.1.48
   dUTP + Cytidine → CMP + dUDP  (cytosol)

24. Ribonucleotide reductase: UTP, EC 1.17.4.2
   UTP + trdrd → H2O + dUTP + trdox  (cytosol)

25. Cytidine-5'-monophosphate phosphoribo(deoxyribo)hydrolase, EC 3.2.2.10
   H2O + CMP ⇌ ribose-5-phosphate + Cytosine  (cytosol)

26. Cytidine-5'-monophosphate phosphohydrolase, EC 3.1.3.5, 3.1.3.5
   H2O + CMP → Phosphate + H+ + Cytidine  (cytosol)

27. ATP:cytidine 5'-phosphotransferase, EC 2.7.1.48
   ATP + Cytidine → ADP + CMP  (cytosol)

28. GTP:cytidine 5'-phosphotransferase, EC 2.7.1.48
   GTP + Cytidine → GDP + CMP  (cytosol)

29. ITP:cytidine 5'-phosphotransferase, EC 2.7.1.48
   ITP + Cytidine → CMP + IDP  (cytosol)

30. Cytidine aminohydrolase, EC 3.5.4.5
   H2O + H+ + Cytidine → NH3 + Uridine  (cytosol)

31. dGTP:cytidine 5'-phosphotransferase, EC 2.7.1.48
   dGTP + Cytidine → CMP + dGDP  (cytosol)

32. ATP:CMP phosphotransferase, EC 2.7.4.14
   ATP + CMP ⇌ ADP + CDP  (cytosol)

33. Carbon-dioxide:L-glutamine amido-ligase (ADP-forming,, EC 6.3.5.5
   H2O + 2 ATP + L-Glutamine + H2CO3 → 2 ADP + Phosphate + L-Glutamate + H+ + Carbamoylphosphate  (cytosol)

34. Carbamoyl-phosphate:L-aspartate carbamoyltransferase, EC 2.1.3.2
   L-Aspartate + Carbamoylphosphate → Phosphate + 2 H+ + N-Carbamoyl-L-aspartate  (cytosol)

35. (S)-Dihydroorotate amidohydrolase, EC 3.5.2.3
   H2O + S-Dihydroorotate ⇌ H+ + N-Carbamoyl-L-aspartate  (cytosol)

36. ATP:dTMP phosphotransferase, EC 2.7.4.12, 2.7.4.9
   ATP + dTMP ⇌ ADP + dTDP  (cytosol)

37. Deoxycytidine aminohydrolase, EC 3.5.4.14, 3.5.4.5
   H2O + H+ + Deoxycytidine → NH3 + Deoxyuridine  (cytosol)

38. 2',3'-Cyclic UMP 3'-nucleotidohydrolase, EC 3.1.4.16
   H2O + 2',3'-Cyclic UMP → 3'-UMP  (cytosol)

39. Uridine 3'-monophosphate phosphohydrolase, EC 3.1.3.6
   H2O + 3'-UMP → Phosphate + H+ + Uridine  (cytosol)

40. 2',3'-Cyclic CMP 3'-nucleotidohydrolase, EC 3.1.4.16
   H2O + 2',3'-Cyclic CMP → 3'-CMP  (cytosol)

41. Cytidine 3'-phosphate phosphohydrolase, EC 3.1.3.6
   H2O + 3'-CMP → Phosphate + H+ + Cytidine  (cytosol)

42. TRDR, EC 1.6.4.5, 1.8.1.9
   NADP + trdrd → NADPH + H+ + trdox  (cytosol)

43. 2'-Deoxyuridine 5'-diphosphate:oxidized-thioredoxin, EC 1.17.4.1
   UDP + trdrd → H2O + dUDP + trdox  (cytosol)

44. (S)-Dihydroorotate:oxygen oxidoreductase, EC 1.3.3.1, 1.3.99.11
   O2 + S-Dihydroorotate → H2O2 + Orotate  (cytosol)

45. (S)-Dihydroorotate:(acceptor) oxidoreductase, EC 1.3.1.14, 1.3.99.11, 1.3.3.2
   NADH + H+ + Orotate → NAD + S-Dihydroorotate  (cytosol)

46. Orotidine-5'-phosphate:pyrophosphate phosphoribosyltransferase, EC 2.4.2.10
   PRPP + Orotate → PPi + Orotidylic acid  (cytosol)

Subsystem: Pyrimidine metabolism